Organism: Eolophus roseicapilla. Proteins placed by automatic annotation (unreviewed entries).

Sub-pathway: (S)-allantoin from urate
Step 1 of 3: factor independent urate hydroxylase (EC 1.7.3.3). Genes: Uox (EOLROS_R03084, A0A851XTQ8)
  urate + O2 + H2O = 5-hydroxyisourate + H2O2 [RHEA:21368]

Pathway: urate degradation (purine metabolism) in Eolophus roseicapilla.
